Teichoic acid biosynthesis - Phaeobacter sp. G2
KEGG pathway phae00552
Organism: Phaeobacter sp. G2 (Prokaryotes > Bacteria > Alphaproteobacteria > Phaeobacter)
The steps and any description are KEGG's general ones. This genome's genes are matched to them by orthology.
Class: Metabolism > Glycan biosynthesis and metabolism

## Reactions
- di-trans,poly-cis-Undecaprenyl diphosphate => di-trans,poly-cis-Undecaprenyl phosphate. di-trans,poly-cis-Undecaprenyl diphosphate + H2O <=> di-trans,poly-cis-Undecaprenyl phosphate + Orthophosphate (R05627, EC 3.6.1.27). Catalysed by undecaprenyl-diphosphatase: N1037_00450.
